# PCM1
Organism: Homo sapiens

Predicted complexes listed under this subunit:
1. PCM1, CSPP1, GAN [hu.MAP]
2. KRT86, PCM1, CSMD2 [hu.MAP2]
3. PCM1, CEP68, LRRCC1 [hu.MAP3]
4. PCM1, CEP68, MIB1, LRRCC1 [hu.MAP3]